EMBL GEMs Anaerorhabdus furcosa ATCC 25662: Membrane Metabolism
Organism: Anaerorhabdus furcosa ATCC 25662
9 reactions.
The model file names no subsystems; reactions are grouped by the subsystem or pathway that their identifiers have in BiGG, VMH, KEGG or MetaCyc, so a group may be only a fragment of its pathway.

1. FASm220
   3 H+ + (S)-Methylmalonyl-CoA + 2 NADPH + Arachidic acid -> CO2 + CoA + H2O + 2 NADP+ + Methyl behenic acid  (cytosol)

2. FASm240
   3 H+ + (S)-Methylmalonyl-CoA + 2 NADPH + Methyl behenic acid -> CO2 + CoA + H2O + 2 NADP+ + Dimethyl lignoceric acid  (cytosol)

3. FASm260
   3 H+ + (S)-Methylmalonyl-CoA + 2 NADPH + Dimethyl lignoceric acid -> CO2 + CoA + H2O + 2 NADP+ + Tri-methyl hexacosanoate  (cytosol)

4. FASm280
   3 H+ + (S)-Methylmalonyl-CoA + 2 NADPH + Tri-methyl hexacosanoate -> CO2 + CoA + H2O + 2 NADP+ + Tetra-methyl octacosanoate  (cytosol)

5. PDIMAS
   2 H+ + 2 Tetra-methyl octacosanoate + Phthiocerol A -> 2 H2O + Phthiocerol dimycocerosate A (Mtb)  (cytosol)

6. PREPTHS
   14 H+ + 2 Malonyl-CoA + 2 (S)-Methylmalonyl-CoA + 10 NADPH + Eicosanoyl-ACP (n-C20:0) -> 2 CO2 + 4 CoA + 5 H2O + 10 NADP+ + Phthiocerol precursor bound ACP  (cytosol)

7. PREPHACPH
   H2O + Phthiocerol precursor bound ACP -> Acyl carrier protein + H+ + Phthiocerol precursor  (cytosol)

8. PHTHDLS
   H+ + Phthiocerol precursor -> CO2 + Phthiodolone  (cytosol)

9. PHTHS
   S-Adenosyl-L-methionine + NADPH + Phthiodolone -> S-Adenosyl-L-homocysteine + NADP+ + Phthiocerol A  (cytosol)